Guanine degradation in Pseudomonas jinjuensis

Class: Purine metabolism. Proteins placed by automatic annotation (unreviewed entries).

Sub-pathway: xanthine from guanine
Step 1 of 1: guanine deaminase (EC 3.5.4.3). Genes: SAMN05216193_101426 (A0A1G9Z9T4)
  guanine + H2O + H(+) = xanthine + NH4(+) [RHEA:14665]
